Lipoprotein biosynthesis (diacylglyceryl transfer) in Parasporobacterium paucivorans DSM 15970

Class: Protein modification. Proteins placed by automatic annotation (unreviewed entries).

Member: phosphatidylglycerol--prolipoprotein diacylglyceryl transferase (EC 2.5.1.145). Genes: lgt (SAMN02745691_01241, A0A1M6G3D9)
  L-cysteinyl-[prolipoprotein] + a 1,2-diacyl-sn-glycero-3-phospho-(1'-sn-glycerol) = an S-1,2-diacyl-sn-glyceryl-L-cysteinyl-[prolipoprotein] + sn-glycerol 1-phosphate + H(+) [RHEA:56712]
